Type IV secretion system in Modestobacter marinus BC501

Genome GCF_000306785.1 (Actinomycetota); 3 of 18 orthologous groups present.

- VirB4, Type IV secretion system ATPase VirB4 (COG3451): MODMU_RS08115 (WP_041795097.1, 502 aa), MODMU_RS14850 (WP_014741120.1, 500 aa), MODMU_RS17760 (WP_231851665.1, 497 aa)
- VirB11, Type IV secretion system ATPase VirB11/Archaellum biosynthesis ATPase ArlI/FlaI (COG0630): MODMU_RS18090 (WP_231851675.1, 398 aa)
- VirD4, Type IV secretion/DNA transfer system ATPase VirD4/TraG/TraD (COG3505): MODMU_RS08125 (WP_014739734.1, 636 aa), MODMU_RS14825 (WP_014741115.1, 503 aa), MODMU_RS17735 (WP_014741711.1, 501 aa)
Not found in this genome: VirB1 (COG6031), VirB2 (COG3838), VirB3 (COG3702), VirB5 (COG6032), VirB6 (COG3704), VirB7 (COG6033), VirB8 (COG3736), VirB9 (COG3504), VirB10 (COG2948), VirD2 (COG3843), VirJ (COG3946), TraF (COG4959), TrbD (COG5268), TrbF (COG3701), TrbL (COG3846)
